Arachidonic acid metabolism - Takifugu rubripes (torafugu)
KEGG pathway tru00590
Organism: Takifugu rubripes (torafugu) (Eukaryotes > Animals > Fishes > other Teleostei)
Derived from the reference map by orthology, which does not show that the pathway is active here.
Class: Metabolism > Lipid metabolism

Reactions:
* Phosphatidylcholine <=> Arachidonate. Phosphatidylcholine + H2O <=> 1-Acyl-sn-glycero-3-phosphocholine + Arachidonate (R01317, EC 3.1.1.4). Catalysed by secretory phospholipase A2: pla2g3 (101064910), pla2g10 (101064976), pla2g12b (101075511), pla2g12a (101075616), 101076669, pla2g1b (101077442), 101078276, proca1 (115251584); phospholipase B1, membrane-associated: plb1 (105418815), 115252901, 115252952; cytosolic phospholipase A2: 101065347, pla2g4a (101065943), 101069259, 101070784, 101073653, 115249799; calcium-independent phospholipase A2: pla2g6 (101073182); HRAS-like suppressor 3: 101061427, 101061653.
* Arachidonate => Prostaglandin G2. Arachidonate + 2 Oxygen <=> Prostaglandin G2 (R01590, EC 1.14.99.1). Catalysed by prostaglandin-endoperoxide synthase 1: ptgs1 (101070781), 101071202; prostaglandin-endoperoxide synthase 2: ptgs2b (101064817).
* Prostaglandin G2 => Prostaglandin H2. Prostaglandin H2 + Acceptor + H2O <=> Prostaglandin G2 + Reduced acceptor (R00073, EC 1.14.99.1). Catalysed by prostaglandin-endoperoxide synthase 1: ptgs1, 101071202; prostaglandin-endoperoxide synthase 2: ptgs2b.
* Prostaglandin F2alpha => 15-Keto-prostaglandin F2alpha. Prostaglandin F2alpha + NAD+ <=> 15-Keto-prostaglandin F2alpha + NADH + H+ (R02683, EC 1.1.1.141). Catalysed by 15-hydroxyprostaglandin dehydrogenase (NAD): hpgd (101066143), 101079237, 105417439.
* Prostaglandin H2 <=> Prostaglandin E2 (R02265, EC 5.3.99.3). Catalysed by microsomal prostaglandin-E synthase 2: ptgesl (101078041); microsomal prostaglandin-E synthase 1: ptges (101075005); cytosolic prostaglandin-E synthase: ptges3b (101067534), 101068061.
* Prostaglandin E2 => (5Z,13E)-11alpha-Hydroxy-9,15-dioxoprost-5,13-dienoate. Prostaglandin E2 + NAD+ <=> (5Z,13E)-11alpha-Hydroxy-9,15-dioxoprost-5,13-dienoate + NADH + H+ (R02580, EC 1.1.1.141). Catalysed by 15-hydroxyprostaglandin dehydrogenase (NAD): hpgd, 101079237, 105417439.
* (5Z,13E)-11alpha-Hydroxy-9,15-dioxoprost-5,13-dienoate => (5Z)-11alpha-Hydroxy-9,15-dioxoprostanoate. (5Z)-11alpha-Hydroxy-9,15-dioxoprostanoate + NAD+ <=> (5Z,13E)-11alpha-Hydroxy-9,15-dioxoprost-5,13-dienoate + NADH + H+ (R04556, EC 1.3.1.48). Catalysed by prostaglandin reductase 3: zadh2 (101061182); prostaglandin reductase 1: ptgr1 (101078055); prostaglandin reductase 2: ptgr2 (101068290).
* (5Z,13E)-11alpha-Hydroxy-9,15-dioxoprost-5,13-dienoate => (5Z)-11alpha-Hydroxy-9,15-dioxoprostanoate. (5Z)-11alpha-Hydroxy-9,15-dioxoprostanoate + NADP+ <=> (5Z,13E)-11alpha-Hydroxy-9,15-dioxoprost-5,13-dienoate + NADPH + H+ (R04557, EC 1.3.1.48). Catalysed by prostaglandin reductase 3: zadh2; prostaglandin reductase 1: ptgr1; prostaglandin reductase 2: ptgr2.
* Prostaglandin E2 => Prostaglandin F2alpha. Prostaglandin F2alpha + NADP+ <=> Prostaglandin E2 + NADPH + H+ (R02581, EC 1.1.1.184, 1.1.1.189). Catalysed by carbonyl reductase 1: cbr1 (101070504).
* Prostaglandin H2 <=> Prostaglandin D2 (R02266, EC 5.3.99.2). Catalysed by prostaglandin-H2 D-isomerase: 101062110, 101063432.
* Prostaglandin H2 <=> Prostaglandin I2 (R02267, EC 5.3.99.4). Catalysed by prostacyclin synthase: ptgis (101069230), 101079540.
* Prostaglandin H2 <=> Thromboxane A2 (R02268, EC 5.3.99.5). Catalysed by thromboxane-A synthase: tbxas1 (101064915).
* Prostaglandin H2 => Prostaglandin F2alpha. Thioredoxin + Prostaglandin H2 <=> Thioredoxin disulfide + Prostaglandin F2alpha (R09506, EC 1.11.1.20). Catalysed by prostamide/prostaglandin F2alpha synthase: prxl2b (101064795).
* 15(S)-HPETE => (15S)-15-Hydroxy-5,8,11-cis-13-trans-eicosatetraenoate. 2 Glutathione + 15(S)-HPETE <=> Glutathione disulfide + (15S)-15-Hydroxy-5,8,11-cis-13-trans-eicosatetraenoate + H2O (R07035, EC 1.11.1.12). Catalysed by phospholipid-hydroperoxide glutathione peroxidase: 101066389, gpx4a (101070699).
* 15(S)-HPETE <=> 15H-11,12-EETA (R07042, EC 1.14.14.1). Catalysed by cytochrome P450 family 2 subfamily J: 101075700.
* 15H-11,12-EETA => 11,12,15-THETA. 15H-11,12-EETA + H2O <=> 11,12,15-THETA (R07044, EC 1.14.14.1). Catalysed by cytochrome P450 family 2 subfamily J: 101075700.
* 15(S)-HPETE <=> 11H-14,15-EETA (R07043, EC 1.14.14.1). Catalysed by cytochrome P450 family 2 subfamily J: 101075700.
* 11H-14,15-EETA => 11,14,15-THETA. 11H-14,15-EETA + H2O <=> 11,14,15-THETA (R07045, EC 1.14.14.1). Catalysed by cytochrome P450 family 2 subfamily J: 101075700.
* Arachidonate => 5(S)-HPETE. Arachidonate + Oxygen <=> 5(S)-HPETE (R01595, EC 1.13.11.34). Catalysed by arachidonate 5-lipoxygenase: 101066485, alox5a (101077167), 101077844, 115249685.
* 5(S)-HPETE => Leukotriene A4. 5(S)-HPETE <=> Leukotriene A4 + H2O (R03058, EC 1.13.11.34). Catalysed by arachidonate 5-lipoxygenase: 101066485, alox5a, 101077844, 115249685.
* Leukotriene B4 => 12-Keto-leukotriene B4. Leukotriene B4 + NAD+ <=> 12-Keto-leukotriene B4 + H+ + NADH (R03863, EC 1.3.1.48). Catalysed by prostaglandin reductase 3: zadh2; prostaglandin reductase 1: ptgr1; prostaglandin reductase 2: ptgr2.
* Leukotriene B4 => 12-Keto-leukotriene B4. Leukotriene B4 + NADP+ <=> 12-Keto-leukotriene B4 + H+ + NADPH (R03864, EC 1.3.1.48). Catalysed by prostaglandin reductase 3: zadh2; prostaglandin reductase 1: ptgr1; prostaglandin reductase 2: ptgr2.
* Leukotriene A4 => Leukotriene C4. Leukotriene A4 + Glutathione <=> Leukotriene C4 (R03059, EC 4.4.1.20). Catalysed by leukotriene-C4 synthase: ltc4s (101079867).
* Leukotriene C4 => Leukotriene D4. Leukotriene C4 + H2O <=> Leukotriene D4 + L-Glutamate (R09875, EC 3.4.19.14). Catalysed by gamma-glutamyltranspeptidase / glutathione hydrolase / leukotriene-C4 hydrolase: ggt1b (101065062), ggt5b (101065289), ggt5a (101075044), ggt1a (101077890).
* 5(S)-HPETE => 5(S)-HETE. 2 Glutathione + 5(S)-HPETE <=> Glutathione disulfide + 5(S)-HETE + H2O (R07034, EC 1.11.1.12). Catalysed by phospholipid-hydroperoxide glutathione peroxidase: 101066389, gpx4a.
* Arachidonate => 12(S)-HPETE. Arachidonate + Oxygen <=> 12(S)-HPETE (R01596, EC 1.13.11.31). Catalysed by arachidonate 12-lipoxygenase: alox12 (101070898).
* 12(S)-HPETE <=> Hepoxilin A3 (R07039, EC 5.4.4.7). Catalysed by hydroperoxy icosatetraenoate dehydratase/isomerase: 101063080, 101064929, 101065403.
* 12(S)-HPETE <=> Hepoxilin B3 (R07040, EC 5.4.4.7). Catalysed by hydroperoxy icosatetraenoate dehydratase/isomerase: 101063080, 101064929, 101065403.
* 12(S)-HPETE => 12(S)-HETE. 2 Glutathione + 12(S)-HPETE <=> Glutathione disulfide + 12(S)-HETE + H2O (R13043, EC 1.11.1.12). Catalysed by phospholipid-hydroperoxide glutathione peroxidase: 101066389, gpx4a.
* 12(S)-HPETE => 12-OxoETE. 12(S)-HPETE <=> 12-OxoETE + H2O (R13045, EC 4.2.1.152). Catalysed by hydroperoxy icosatetraenoate dehydratase/isomerase: 101063080, 101064929, 101065403.
* 12(R)-HPETE => 12-OxoETE. 12(R)-HPETE <=> 12-OxoETE + H2O (R13044, EC 4.2.1.152). Catalysed by hydroperoxy icosatetraenoate dehydratase/isomerase: 101063080, 101064929, 101065403.
* Arachidonate => 20-HETE. Arachidonate + [Reduced NADPH---hemoprotein reductase] + Oxygen <=> 20-HETE + [Oxidized NADPH---hemoprotein reductase] + H2O (R07041, EC 1.14.14.80). Catalysed by long-chain fatty acid omega-monooxygenase: cyp2u1 (101074959).
* Arachidonate => 19(S)-HETE. Arachidonate + [Reduced NADPH---hemoprotein reductase] + Oxygen <=> 19(S)-HETE + [Oxidized NADPH---hemoprotein reductase] + H2O (R07046, EC 1.14.14.1, 1.14.14.80). Catalysed by cytochrome P450 family 2 subfamily J: 101075700; long-chain fatty acid omega-monooxygenase: cyp2u1.
* Arachidonate => 14,15-EET. Arachidonate + Oxygen + NADPH + H+ <=> 14,15-EET + NADP+ + H2O (R07048, EC 1.14.14.1). Catalysed by cytochrome P450 family 2 subfamily J: 101075700.
* 14,15-EET => 14,15-DHET. 14,15-EET + H2O <=> 14,15-DHET (R07108, EC 3.3.2.10). Catalysed by soluble epoxide hydrolase / lipid-phosphate phosphatase: ephx2 (101078765).
* Arachidonate => 11,12-EET. Arachidonate + Oxygen + NADPH + H+ <=> 11,12-EET + NADP+ + H2O (R07050, EC 1.14.14.1). Catalysed by cytochrome P450 family 2 subfamily J: 101075700.
* 11,12-EET => 11,12-DHET. 11,12-EET + H2O <=> 11,12-DHET (R07109, EC 3.3.2.10). Catalysed by soluble epoxide hydrolase / lipid-phosphate phosphatase: ephx2.
* Arachidonate => 8,9-EET. Arachidonate + Oxygen + NADPH + H+ <=> 8,9-EET + NADP+ + H2O (R07051, EC 1.14.14.1). Catalysed by cytochrome P450 family 2 subfamily J: 101075700.
* 8,9-EET => 8,9-DHET. 8,9-EET + H2O <=> 8,9-DHET (R07110, EC 3.3.2.10). Catalysed by soluble epoxide hydrolase / lipid-phosphate phosphatase: ephx2.
* Arachidonate => 5,6-EET. Arachidonate + Oxygen + NADPH + H+ <=> 5,6-EET + NADP+ + H2O (R07052, EC 1.14.14.1). Catalysed by cytochrome P450 family 2 subfamily J: 101075700.
* 5,6-EET => 5,6-DHET. 5,6-EET + H2O <=> 5,6-DHET (R07111, EC 3.3.2.10). Catalysed by soluble epoxide hydrolase / lipid-phosphate phosphatase: ephx2.
